Organism: Homo sapiens

Predicted complexes listed under this subunit:
NXPH4, [this subunit] [hu.MAP]
[this subunit], XDH, SUOX [hu.MAP2]
[this subunit], XDH [hu.MAP, hu.MAP2]
SPAG9, [this subunit], NDRG1, NENF [Havugimana2012]
OLFM2, [this subunit], OS9, FKBP10, ERLEC1, SDF2, TXNDC16 [hu.MAP3]

Subunit: PDIA4